L-phenylalanine biosynthesis in Sesamum indicum

Class: Amino-acid biosynthesis. Proteins placed by automatic annotation (unreviewed entries).

Sub-pathway: L-phenylalanine from L-arogenate
Step 1 of 1: arogenate dehydratase (EC 4.2.1.91). Genes: LOC105159014 (A0A6I9SUP5), LOC105169982 (A0A6I9TR39), LOC105170337 (A0A6I9TTW6), LOC105170790 (A0A6I9TY28)
  L-arogenate + H(+) = L-phenylalanine + CO2 + H2O [RHEA:12536]

Sub-pathway: phenylpyruvate from prephenate
Step 1 of 1: prephenate dehydratase (EC 4.2.1.51); arogenate dehydratase (EC 4.2.1.91). Genes: LOC105167990 (A0A6I9TK74)
  prephenate + H(+) = 3-phenylpyruvate + CO2 + H2O [RHEA:21648]
  L-arogenate + H(+) = L-phenylalanine + CO2 + H2O [RHEA:12536]
